A KEGG organism pathway
Organism: Caulobacter vibrioides NA1000 (Prokaryotes > Bacteria > Alphaproteobacteria > Caulobacter)
The steps and any description are KEGG's general ones. This genome's genes are matched to them by orthology.

Reactions:
* 3-[(3aS,4S,5R,7aS)-5-Hydroxy-7a-methyl-1-oxooctahydro-1H-inden-4-yl]-3-oxopropanoyl-CoA => Acetyl-CoA + (3aS,4S,5R,7aS)-5-Hydroxy-7a-methyl-1-oxooctahydro-1H-indene-4-carboxyl-CoA. 3-[(3aS,4S,5R,7aS)-5-Hydroxy-7a-methyl-1-oxooctahydro-1H-inden-4-yl]-3-oxopropanoyl-CoA + CoA <=> (3aS,4S,5R,7aS)-5-Hydroxy-7a-methyl-1-oxooctahydro-1H-indene-4-carboxyl-CoA + Acetyl-CoA (R13479, EC 2.3.1.16). Catalysed by acetyl-CoA acyltransferase: CCNA_00820, CCNA_03575.
* 9-Carboxy-6-methyl-3,7-dioxononanoyl-CoA => Acetyl-CoA + 7-Carboxy-4-methyl-5-oxoheptanoyl-CoA. 9-Carboxy-6-methyl-3,7-dioxononanoyl-CoA + CoA <=> 7-Carboxy-4-methyl-5-oxoheptanoyl-CoA + Acetyl-CoA (R13483, EC 2.3.1.16). Catalysed by acetyl-CoA acyltransferase: CCNA_00820, CCNA_03575.
* Delta4-Dafachronic acid => (25S)-3-Oxocholest-4-en-26-oyl-CoA. ATP + Delta4-Dafachronic acid + CoA <=> AMP + Diphosphate + (25S)-3-Oxocholest-4-en-26-oyl-CoA (R10770, EC 6.2.1.42). Catalysed by 3-oxocholest-4-en-26-oate---CoA ligase: CCNA_01878.
* (25R)-3-Oxocholest-4-en-26-oate => (25R)-3-Oxocholest-4-en-26-oyl-CoA. (25R)-3-Oxocholest-4-en-26-oate + ATP + CoA <=> (25R)-3-Oxocholest-4-en-26-oyl-CoA + AMP + Diphosphate (R13461, EC 6.2.1.42). Catalysed by 3-oxocholest-4-en-26-oate---CoA ligase: CCNA_01878.
* (25R)-3-Oxocholest-4-en-26-oyl-CoA <=> (25S)-3-Oxocholest-4-en-26-oyl-CoA (R13462, EC 5.1.99.4). Catalysed by alpha-methylacyl-CoA racemase: CCNA_01917.
* 3,24-Dioxocholest-4-en-26-oyl-CoA => Propanoyl-CoA + 3-Oxochol-4-en-24-oyl-CoA. 3,24-Dioxocholest-4-en-26-oyl-CoA + CoA <=> 3-Oxochol-4-en-24-oyl-CoA + Propanoyl-CoA (R13467, EC 2.3.1.16). Catalysed by acetyl-CoA acyltransferase: CCNA_00820, CCNA_03575.
* 3,22-Dioxochol-4-en-24-oyl-CoA => Acetyl-CoA + 3-Oxopregnene-20-carboxyl-CoA. 3,22-Dioxochol-4-en-24-oyl-CoA + CoA <=> 3-Oxopregnene-20-carboxyl-CoA + Acetyl-CoA (R13471, EC 2.3.1.16). Catalysed by acetyl-CoA acyltransferase: CCNA_00820, CCNA_03575.

This pathway is Steroid degradation - Caulobacter vibrioides NA1000.
KEGG pathway ccs00984
Class: Metabolism > Xenobiotics biodegradation and metabolism
